EMBL GEMs Bacillus ligniniphilus L1: Transport
Organism: Bacillus ligniniphilus L1
75 reactions and 64 genes.
The model file names no subsystems; reactions are grouped by the subsystem or pathway that their identifiers have in BiGG, VMH, KEGG or MetaCyc, so a group may be only a fragment of its pathway.

reaction | equation | compartment | EC | gene rule | PMID
2 Phosphoglycolate transport inout via proton symport | H+ [extracellular space] + 2-Phosphoglycolate [extracellular space] <=> 2-Phosphoglycolate [cytosol] + H+ [cytosol] | several | - | - | -
5 Methylthio D ribose transport inout via proton symport | 5-Methylthio-D-ribose [extracellular space] + H+ [extracellular space] <=> 5-Methylthio-D-ribose [cytosol] + H+ [cytosol] | several | - | - | -
L arabinitol transport via passive diffusion | L Arabinitol [extracellular space] <=> L Arabinitol [cytosol] | several | - | - | -
N-Acetyl-D-glucosamine transport via PEP:Pyr PTS | Phosphoenolpyruvate [cytosol] + N-Acetyl-D-glucosamine [extracellular space] => N-Acetyl-D-glucosamine 6-phosphate [cytosol] + Pyruvate [cytosol] | several | - | WP_017726074.1 and WP_017726673.1 and WP_017726674.1 | -
Agmatine/putrescine antiporter (periplasm) | Putrescine [cytosol] + Agmatine [periplasm] <=> Agmatine [cytosol] + Putrescine [periplasm] | several | - | WP_017727669.1 | -
L-arabinose transport via proton symport | L-Arabinose [extracellular space] + H+ [extracellular space] <=> L-Arabinose [cytosol] + H+ [cytosol] | several | - | WP_017727095.1 | -
Beta Alanine transport in via proton symport | Beta-Alanine [extracellular space] + H+ [extracellular space] => Beta-Alanine [cytosol] + H+ [cytosol] | several | - | WP_017727669.1 | -
R R  butanediol transport | R R 2 3 Butanediol [cytosol] <=> R R 2 3 Butanediol [extracellular space] | several | - | - | -
Butanesulfonate transport via ABC system | ATP [cytosol] + H2O [cytosol] + Butanesulfonate [extracellular space] => ADP [cytosol] + H+ [cytosol] + Phosphate [cytosol] + Butanesulfonate [cytosol] | several | - | WP_017727914.1 and WP_017727915.1 and WP_017728910.1 | -
Calcium efflux  via ABC system | ATP [cytosol] + Calcium [cytosol] + H2O [cytosol] => ADP [cytosol] + H+ [cytosol] + Phosphate [cytosol] + Calcium [extracellular space] | several | 3.6.3, 3.6.3.8 | WP_017727249.1 | -
Cadminum transport out via antiport | Cadmium [cytosol] + H+ [extracellular space] + Potassium [extracellular space] => H+ [cytosol] + Potassium [cytosol] + Cadmium [extracellular space] | several | - | WP_017729289.1 | -
Cobalt transport via ABC system | ATP [cytosol] + H2O [cytosol] + Co2+ [extracellular space] => ADP [cytosol] + Co2+ [cytosol] + H+ [cytosol] + Phosphate [cytosol] | several | - | WP_017729568.1 and WP_017729569.1 and WP_017729570.1 | -
Chromate transport out via proton antiport | H+ [extracellular space] + Chromate [cytosol] => H+ [cytosol] + Chromate [extracellular space] | several | - | WP_017729048.1 or WP_017729049.1 | -
Copper export via ATPase | ATP [cytosol] + Cu2+ [cytosol] + H2O [cytosol] => ADP [cytosol] + H+ [cytosol] + Phosphate [cytosol] + Cu2+ [extracellular space] | several | 3.6.3.4 | WP_017729436.1 | -
Cys Gly transport in via symport | Cys-Gly [extracellular space] + H+ [extracellular space] => Cys-Gly [cytosol] + H+ [cytosol] | several | - | - | -
Cytidine transport in via proton symport | Cytidine [extracellular space] + H+ [extracellular space] => Cytidine [cytosol] + H+ [cytosol] | several | - | WP_017728289.1 | -
D-alanine transport via proton symport | D-Alanine [extracellular space] + H+ [extracellular space] <=> D-Alanine [cytosol] + H+ [cytosol] | several | - | WP_035425810.1 | -
D-serine transport via proton symport | H+ [extracellular space] + D-Serine [extracellular space] <=> H+ [cytosol] + D-Serine [cytosol] | several | - | WP_035425810.1 | -
Ethanesulfonate transport via ABC system | ATP [cytosol] + H2O [cytosol] + Ethanesulfonate [extracellular space] => ADP [cytosol] + H+ [cytosol] + Phosphate [cytosol] + Ethanesulfonate [cytosol] | several | - | WP_017727914.1 and WP_017727915.1 and WP_017728910.1 | -
Iron (II) transport via ABC system | ATP [cytosol] + H2O [cytosol] + Fe2+ [extracellular space] => ADP [cytosol] + Fe2+ [cytosol] + H+ [cytosol] + Phosphate [cytosol] | several | - | WP_017725815.1 or WP_017728646.1 | -
Iron  III  dicitrate transport via ABC system | ATP [cytosol] + H2O [cytosol] + 2 Citrate [extracellular space] + Fe3+ [extracellular space] => ADP [cytosol] + 2 Citrate [cytosol] + Fe3+ [cytosol] + H+ [cytosol] + Phosphate [cytosol] | several | - | WP_017729336.1 and WP_017729338.1 and WP_026105204.1 | -
D-fructose transport via PEP:Pyr PTS | Phosphoenolpyruvate [cytosol] + D-Fructose [extracellular space] => D-Fructose 1-phosphate [cytosol] + Pyruvate [cytosol] | several | - | WP_017729083.1 or (WP_017726673.1 and WP_017726674.1 and WP_017729083.1) | -
Fumarate reversible transport via symport | Fumarate [extracellular space] + H+ [extracellular space] <=> Fumarate [cytosol] + H+ [cytosol] | several | - | WP_017725927.1 | -
D galactose transport in via proton symport | D-Galactose [extracellular space] + H+ [extracellular space] => D-Galactose [cytosol] + H+ [cytosol] | several | - | - | -
Galactitol transport via PEP:Pyr PTS | Phosphoenolpyruvate [cytosol] + Galactitol [extracellular space] => Galactitol 1-phosphate [cytosol] + Pyruvate [cytosol] | several | - | WP_017729639.1 and WP_017729644.1 and WP_035426175.1 | -
D-galacturonate transport via proton symport, reversible | D-Galacturonate [extracellular space] + H+ [extracellular space] <=> D-Galacturonate [cytosol] + H+ [cytosol] | several | - | WP_017727857.1 | -
D-glucosamine transport via PEP:Pyr PTS | Phosphoenolpyruvate [cytosol] + D-Glucosamine [extracellular space] => D-Glucosamine 6-phosphate [cytosol] + Pyruvate [cytosol] | several | - | WP_017726673.1 and WP_017726674.1 and WP_017728176.1 | -
D gluconate transport via proton symport | H+ [extracellular space] + D Gluconate [extracellular space] => H+ [cytosol] + D Gluconate [cytosol] | several | - | WP_017729138.1 | -
D-gluconate transport via proton symport, reversible | D-Gluconate [extracellular space] + H+ [extracellular space] <=> D-Gluconate [cytosol] + H+ [cytosol] | several | - | WP_017729138.1 | -
D-glucose transport via PEP:Pyr PTS | Phosphoenolpyruvate [cytosol] + D-Glucose [extracellular space] => D-Glucose 6-phosphate [cytosol] + Pyruvate [cytosol] | several | - | WP_017726673.1 and WP_017726674.1 and WP_017729328.1 | -
D-glucuronate transport via proton symport, reversible | D-Glucuronate [extracellular space] + H+ [extracellular space] <=> D-Glucuronate [cytosol] + H+ [cytosol] | several | - | WP_017727857.1 | -
L-glutamate transport via ABC system | ATP [cytosol] + H2O [cytosol] + L-Glutamate [extracellular space] => ADP [cytosol] + L-Glutamate [cytosol] + H+ [cytosol] + Phosphate [cytosol] | several | 3.6.3.21 | WP_017726458.1 and WP_017726460.1 | -
L glutamate transport via proton symport  reversible | L-Glutamate [extracellular space] + H+ [extracellular space] <=> L-Glutamate [cytosol] + H+ [cytosol] | several | - | WP_017725927.1 | -
Na+/glutamate symport | L-Glutamate [extracellular space] + Sodium [extracellular space] => L-Glutamate [cytosol] + Sodium [cytosol] | several | - | WP_017725927.1 | -
Glycine betaine transport via ABC system | ATP [cytosol] + H2O [cytosol] + Glycine betaine [extracellular space] => ADP [cytosol] + Glycine betaine [cytosol] + H+ [cytosol] + Phosphate [cytosol] | several | - | WP_017729517.1 and WP_017729518.1 and WP_017729519.1 | -
Glycine betaine transport via proton symport, reversible | Glycine betaine [extracellular space] + H+ [extracellular space] <=> Glycine betaine [cytosol] + H+ [cytosol] | several | - | WP_017727131.1 | -
Hexadecanoate transport via proton symport | H+ [periplasm] + Hexadecanoate (n-C16:0) [periplasm] => H+ [cytosol] + Hexadecanoate (n-C16:0) [cytosol] | several | - | WP_017725985.1 | -
Hexanesulfonate transport via ABC system | ATP [cytosol] + H2O [cytosol] + Hexanesulfonate [extracellular space] => ADP [cytosol] + H+ [cytosol] + Phosphate [cytosol] + Hexanesulfonate [cytosol] | several | - | WP_017727914.1 and WP_017727915.1 and WP_017728910.1 | -
L histidine reversible transport via proton symport | H+ [extracellular space] + L-Histidine [extracellular space] <=> H+ [cytosol] + L-Histidine [cytosol] | several | - | WP_017727669.1 | -
L isoleucine reversible transport via proton symport | H+ [extracellular space] + L-Isoleucine [extracellular space] <=> H+ [cytosol] + L-Isoleucine [cytosol] | several | - | WP_017727793.1 | -
Inositol transport in via proton symport | H+ [extracellular space] + Myo-Inositol [extracellular space] <=> H+ [cytosol] + Myo-Inositol [cytosol] | several | - | - | -
Isethionate transport via ABC system | ATP [cytosol] + H2O [cytosol] + Isethionate [extracellular space] => ADP [cytosol] + H+ [cytosol] + Phosphate [cytosol] + Isethionate [cytosol] | several | - | WP_017727914.1 and WP_017727915.1 and WP_017728910.1 | -
L leucine reversible transport via proton symport | H+ [extracellular space] + L-Leucine [extracellular space] <=> H+ [cytosol] + L-Leucine [cytosol] | several | - | WP_017727793.1 | -
D malate transport in via proton symport | H+ [extracellular space] + D-Malate [extracellular space] => H+ [cytosol] + D-Malate [cytosol] | several | - | - | -
L malate reversible transport via proton symport | H+ [extracellular space] + L-Malate [extracellular space] <=> H+ [cytosol] + L-Malate [cytosol] | several | - | WP_017725927.1 | -
Maltose transport via ABC system | ATP [cytosol] + H2O [cytosol] + Maltose [extracellular space] => ADP [cytosol] + H+ [cytosol] + Maltose [cytosol] + Phosphate [cytosol] | several | 3.6.3.19 | - | -
L-methionine transport via ABC system | ATP [cytosol] + H2O [cytosol] + L-Methionine [extracellular space] => ADP [cytosol] + H+ [cytosol] + L-Methionine [cytosol] + Phosphate [cytosol] | several | - | WP_017726356.1 and WP_017726358.1 and WP_026104965.1 | -
L methionine S oxide transport via ABC system | ATP [cytosol] + H2O [cytosol] + L Methionine S oxide [extracellular space] => ADP [cytosol] + H+ [cytosol] + Phosphate [cytosol] + L Methionine S oxide [cytosol] | several | - | WP_017726356.1 and WP_017726358.1 and WP_026104965.1 | -
Magnesium transport in/out via permease (no H+) | Magnesium [extracellular space] => Magnesium [cytosol] | several | - | WP_017729363.1 | -
Manganese transport via ABC system | ATP [cytosol] + H2O [cytosol] + Mn2+ [extracellular space] => ADP [cytosol] + H+ [cytosol] + Mn2+ [cytosol] + Phosphate [cytosol] | several | 3.6.3.35 | WP_017728352.1 and WP_035425864.1 | -
Mannitol transport via PEP:Pyr PTS | Phosphoenolpyruvate [cytosol] + D-Mannitol [extracellular space] => D-Mannitol 1-phosphate [cytosol] + Pyruvate [cytosol] | several | - | WP_017726673.1 and WP_017726674.1 and WP_017729351.1 | -
Methanesulfonate transport via ABC system | ATP [cytosol] + H2O [cytosol] + Methanesulfonate [extracellular space] => ADP [cytosol] + H+ [cytosol] + Methanesulfonate [cytosol] + Phosphate [cytosol] | several | - | WP_017727914.1 and WP_017727915.1 and WP_017728910.1 | -
Ammonia ireversible transport (periplasm) | H+ [periplasm] + Ammonium [periplasm] => H+ [cytosol] + Ammonium [cytosol] | several | - | WP_017725912.1 or WP_017727911.1 | -
Nickel transport via ABC system | ATP [cytosol] + H2O [cytosol] + Nickel [extracellular space] => ADP [cytosol] + H+ [cytosol] + Nickel [cytosol] + Phosphate [cytosol] | several | 3.6.3.24 | - | -
Nitrate transport in via proton symport | H+ [extracellular space] + Nitrate [extracellular space] => H+ [cytosol] + Nitrate [cytosol] | several | - | WP_017726481.1 | -
PACt2r | H+ [extracellular space] + Phenylacetic acid [extracellular space] <=> H+ [cytosol] + Phenylacetic acid [cytosol] | several | - | - | -
Pdima translocase | Phthiocerol dimycocerosate A (Mtb) [cytosol] => Phthiocerol dimycocerosate A (Mtb) [extracellular space] | several | - | - | -
L phenylalanine reversible transport via proton symport | H+ [extracellular space] + L-Phenylalanine [extracellular space] <=> H+ [cytosol] + L-Phenylalanine [cytosol] | several | - | WP_017727669.1 | -
Phosphate transport via ABC system | ATP [cytosol] + H2O [cytosol] + Phosphate [extracellular space] => ADP [cytosol] + H+ [cytosol] + 2 Phosphate [cytosol] | several | 3.6.3.27 | WP_017728303.1 or (WP_017726815.1 and WP_017726816.1 and WP_017726817.1 and WP_017726818.1 and WP_026105002.1) | -
Phosphate transport in/out via three Na+ symporter | 3 Sodium [extracellular space] + Phosphate [extracellular space] => 3 Sodium [cytosol] + Phosphate [cytosol] | several | - | WP_017728337.1 or WP_017728407.1 | -
Raffinose transport in via proton symport | H+ [extracellular space] + Raffinose [extracellular space] => H+ [cytosol] + Raffinose [cytosol] | several | - | - | -
Sulfate transport in via proton symport | H+ [extracellular space] + Sulfate [extracellular space] => H+ [cytosol] + Sulfate [cytosol] | several | - | WP_017726107.1 or WP_017728244.1 or WP_026105001.1 | -
Sulfur diffusion | Sulfur [extracellular space] <=> Sulfur [cytosol] | several | - | none (spontaneous) | -
Sucrose transport via PEP:Pyr PTS | Phosphoenolpyruvate [cytosol] + Sucrose [extracellular space] => Pyruvate [cytosol] + Sucrose 6-phosphate [cytosol] | several | - | WP_017725905.1 and WP_017726673.1 and WP_017726674.1 | -
Sulfoacetate transport via ABC system | ATP [cytosol] + H2O [cytosol] + Sulfoacetate [extracellular space] => ADP [cytosol] + H+ [cytosol] + Phosphate [cytosol] + Sulfoacetate [cytosol] | several | - | WP_017727914.1 and WP_017727915.1 and WP_017728910.1 | -
Tartrate/succinate antiporter | Succinate [cytosol] + L-tartrate [extracellular space] <=> L-tartrate [cytosol] + Succinate [extracellular space] | several | - | - | -
Taurine transport via ABC system | ATP [cytosol] + H2O [cytosol] + Taurine [extracellular space] => ADP [cytosol] + H+ [cytosol] + Phosphate [cytosol] + Taurine [cytosol] | several | 3.6.3.36 | WP_017727914.1 and WP_017727915.1 and WP_017728910.1 | -
Thymidine transport in via proton symport | H+ [extracellular space] + Thymidine [extracellular space] => H+ [cytosol] + Thymidine [cytosol] | several | - | WP_017728289.1 | -
Trehalose transport via PEP:Pyr PTS | Phosphoenolpyruvate [cytosol] + Trehalose [extracellular space] => Pyruvate [cytosol] + Alpha,alpha'-Trehalose 6-phosphate [cytosol] | several | 2.7.1.69 | WP_017726673.1 and WP_017726674.1 and WP_017727594.1 | -
L tryptophan reversible transport via proton symport | H+ [extracellular space] + L-Tryptophan [extracellular space] <=> H+ [cytosol] + L-Tryptophan [cytosol] | several | - | WP_017727669.1 | -
L tyrosine reversible transport via proton symport | H+ [extracellular space] + L-Tyrosine [extracellular space] <=> H+ [cytosol] + L-Tyrosine [cytosol] | several | - | WP_017727669.1 | -
Uracil transport in via proton symport | H+ [extracellular space] + Uracil [extracellular space] => H+ [cytosol] + Uracil [cytosol] | several | - | WP_017727232.1 | -
L valine reversible transport via proton symport | H+ [extracellular space] + L-Valine [extracellular space] <=> H+ [cytosol] + L-Valine [cytosol] | several | - | WP_017727793.1 | -
Zinc transport out via antiport | Zinc [cytosol] + H+ [extracellular space] + Potassium [extracellular space] => H+ [cytosol] + Potassium [cytosol] + Zinc [extracellular space] | several | - | WP_017729289.1 | -
Zinc transport via ABC system | ATP [cytosol] + H2O [cytosol] + Zinc [extracellular space] => ADP [cytosol] + H+ [cytosol] + Phosphate [cytosol] + Zinc [cytosol] | several | 3.6.3.5 | WP_017728352.1 and WP_035425864.1 | -

Genes: WP_017726074.1, WP_017726673.1, WP_017726674.1, WP_017727669.1, WP_017727095.1, WP_017727914.1, WP_017727915.1, WP_017728910.1, WP_017727249.1, WP_017729289.1, WP_017729568.1, WP_017729569.1, WP_017729570.1, WP_017729048.1, WP_017729049.1, WP_017729436.1, WP_017728289.1, WP_035425810.1, WP_017725815.1, WP_017728646.1, WP_017729336.1, WP_017729338.1, WP_026105204.1, WP_017729083.1, WP_017725927.1, WP_017729639.1, WP_017729644.1, WP_035426175.1, WP_017727857.1, WP_017728176.1, WP_017729138.1, WP_017729328.1, WP_017726458.1, WP_017726460.1, WP_017729517.1, WP_017729518.1, WP_017729519.1, WP_017727131.1, WP_017725985.1, WP_017727793.1, WP_017726356.1, WP_017726358.1, WP_026104965.1, WP_017729363.1, WP_017728352.1, WP_035425864.1, WP_017729351.1, WP_017725912.1, WP_017727911.1, WP_017726481.1, WP_017728303.1, WP_017726815.1, WP_017726816.1, WP_017726817.1, WP_017726818.1, WP_026105002.1, WP_017728337.1, WP_017728407.1, WP_017726107.1, WP_017728244.1, WP_026105001.1, WP_017725905.1, WP_017727594.1, WP_017727232.1